Pentose phosphate pathway in Enterococcus termitis

Class: Carbohydrate degradation. Proteins placed by automatic annotation (unreviewed entries).

Sub-pathway: D-ribose 5-phosphate from D-ribulose 5-phosphate (non-oxidative stage)
Step 1 of 1: ribose-5-phosphate isomerase (EC 5.3.1.6). Genes: rpiA (BCR25_15170, A0A1E5H238)
  aldehydo-D-ribose 5-phosphate = D-ribulose 5-phosphate [RHEA:14657]

Sub-pathway: D-ribulose 5-phosphate from D-glucose 6-phosphate (oxidative stage)
Step 1 of 3: glucose-6-phosphate dehydrogenase (NADP(+)) (EC 1.1.1.49); glucose-6-phosphate dehydrogenase [NAD(P)(+)] (EC 1.1.1.363). Genes: zwf (BCR25_00330, A0A1E5H5S5)
  D-glucose 6-phosphate + NADP(+) = 6-phospho-D-glucono-1,5-lactone + NADPH + H(+) [RHEA:15841]
Step 3 of 3: phosphogluconate dehydrogenase (NADP(+)-dependent, decarboxylating) (EC 1.1.1.44). Genes: BCR25_02980 (A0A1E5H7B8)
  6-phospho-D-gluconate + NADP(+) = D-ribulose 5-phosphate + CO2 + NADPH [RHEA:10116]
